Organism: Sphingomonas spermidinifaciens. Proteins placed by automatic annotation (unreviewed entries).

Sub-pathway: (R)-pantoate from 3-methyl-2-oxobutanoate
Step 1 of 2: 3-methyl-2-oxobutanoate hydroxymethyltransferase (EC 2.1.2.11). Genes: panB (COC42_14450, A0A2A4B4C7)
  (6R)-5,10-methylene-5,6,7,8-tetrahydrofolate + 3-methyl-2-oxobutanoate + H2O = 2-dehydropantoate + (6S)-5,6,7,8-tetrahydrofolate [RHEA:11824]

Sub-pathway: (R)-pantothenate from (R)-pantoate and beta-alanine
Step 1 of 1: pantoate--beta-alanine ligase (AMP-forming) (EC 6.3.2.1). Genes: panC (COC42_13880, A0A2A4B225)
  (R)-pantoate + beta-alanine + ATP = (R)-pantothenate + AMP + diphosphate + H(+) [RHEA:10912]

Pathway: (R)-pantothenate biosynthesis (cofactor biosynthesis) in Sphingomonas spermidinifaciens.
